One subsystem of Haecon_GEMv0.0 (haecon-GEM), a genome-scale metabolic model of Haemonchus contortus: 14 reactions and 6 genes.

reaction | equation | compartment | EC | gene rule | PMID
MAR06393 | hydroxide + monodehydroascorbate -> dehydroascorbic acid + H2O | cytosol | - | - | 11160563
MAR06394 | ascorbate + lipoic acid <-> dehydroascorbic acid + dihydrolipoate | cytosol | 1.8.5.- | - | 11160563
MAR06396 | dehydroascorbic acid + H+ + NADPH -> ascorbate + NADP+ | cytosol | - | V3C99_005591 | -
MAR08619 | ascorbate + 2 H+ + 2 O2- -> dehydroascorbic acid + 2 H2O2 | cytosol | - | - | -
glutathione:dehydroascorbate oxidoreductase | dehydroascorbic acid + 2 GSH -> ascorbate + GSSG | cytosol | - | - | -
L-Dehydroascorbate lactonohydrolase | dehydroascorbic acid + H2O -> 2,3-diketo-L-gulonate | cytosol | - | - | -
MAR08622 | 2,3-diketo-L-gulonate + H2O -> CO2 + L-lyxonate | cytosol | - | - | -
MAR08623 | 2,3-diketo-L-gulonate + H2O -> CO2 + L-xylonate | cytosol | - | - | -
MAR08624 | 2,3-diketo-L-gulonate + H2O2 -> 2 H+ + oxalate + threonate | cytosol | - | - | -
MAR08625 | 2,3-diketo-L-gulonate + H2O -> H+ + L-erythrulose + oxalate | cytosol | - | - | -
MAR06405 | H2O + lipoyllysine <-> lipoic acid + lysine | cytosol | 3.1.1.13 | V3C99_014168 | 2502979
MAR08345 | D-glucurono-6,3-lactone + H2O <-> glucuronate + H+ | endoplasmic reticulum | - | - | -
MAR08348 | D-glucurono-6,3-lactone + H+ + NADPH <-> L-gulono-1,4-lactone + NADP+ | cytosol | - | - | -
D-Glucuronolactone:NAD+ oxidoreductase | D-glucurono-6,3-lactone + 2 H2O + NAD+ -> D-glucarate + 3 H+ + NADH | cytosol | 1.2.1.3 | V3C99_001141 or V3C99_001712 or V3C99_013685 or V3C99_016653 | -

Subsystem: Ascorbate and aldarate metabolism